EMBL GEMs Bacillus eiseniae FJAT 2352: Methionine Metabolism
Organism: Bacillus eiseniae FJAT 2352
18 reactions and 14 genes.
The model file names no subsystems; reactions are grouped by the subsystem or pathway that their identifiers have in BiGG, VMH, KEGG or MetaCyc, so a group may be only a fragment of its pathway.

reaction | equation | compartment | EC | gene rule | PMID
DKMD2K: 1 2 dihydroxy 3 keto 5 methylthiopentene dioxygenase  2 keto 4 methylthiobutyrate | O2 + 1 2 dihydroxy 3 keto 5 methylthiopentene -> Formate + 2-keto-4-methylthiobutyrate | cytosol | - | WP_066194846.1 | -
HSERTA: Homoserine O trans acetylase | Acetyl-CoA + L-Homoserine <-> CoA + O Acetyl L homoserine | cytosol | 2.3.1.31 | WP_066190417.1 or WP_066192626.1 or WP_066200288.1 | -
AHSERL2: O acetylhomoserine  thiol  lyase | Hydrogen sulfide + O Acetyl L homoserine -> Acetate + H+ + L-Homocysteine | cytosol | 2.5.1.49 | WP_066190417.1 or WP_066195171.1 or WP_066195648.1 | -
METS: Methionine synthase | 5-Methyltetrahydrofolate + L-Homocysteine -> H+ + L-Methionine + 5,6,7,8-Tetrahydrofolate | cytosol | 2.1.1.13 | WP_066192181.1 or WP_066193629.1 | -
METAT: Methionine adenosyltransferase | ATP + H2O + L-Methionine -> S-Adenosyl-L-methionine + Phosphate + Diphosphate | cytosol | 2.5.1.6 | WP_066191004.1 | -
CYTOM: Cytosine 5 methyltransferase | S-Adenosyl-L-methionine + Cytosine <-> S-Adenosyl-L-homocysteine + H+ + 5-Methylcytosine | cytosol | 2.1.1.37 | WP_066192408.1 | -
AHCYSNS: S-adenosylhomocysteine nucleosidase | S-Adenosyl-L-homocysteine + H2O -> Adenine + S-Ribosyl-L-homocysteine | cytosol | 3.2.2.9 | WP_066191884.1 | -
RHCCE: S-ribosylhomocysteine cleavage enzyme | S-Ribosyl-L-homocysteine -> 4,5-dihydroxy-2,3-pentanedione + L-Homocysteine | cytosol | 4.4.1.21 | WP_066190957.1 | -
DHPTDCs: 4,5-dihydroxy-2,3-pentanedione cyclization (spontaneous) | 4,5-dihydroxy-2,3-pentanedione -> H2O + 4-hydroxy-5-methyl-3(2H)-furanone | cytosol | - | none (spontaneous) | -
METS_1: METS | 5-Methyltetrahydrofolate + L-Homocysteine -> L-Methionine + 5,6,7,8-Tetrahydrofolate | cytosol | 2.1.1.13 | WP_066192181.1 | -
METGL: Methionine g lyase | H2O + L-Methionine -> 2-Oxobutanoate + Ammonium + Methanethiol | cytosol | 4.4.1.11 | WP_066192059.1 | -
METB1: Metb1 | L-Cysteine + O Acetyl L homoserine -> Acetate + L-Cystathionine + H+ | cytosol | 2.5.1.48 | WP_066195171.1 | -
CYSTGL: Cystathionine g lyase | L-Cystathionine + H2O -> 2-Oxobutanoate + L-Cysteine + Ammonium | cytosol | 4.4.1.1 | WP_066195171.1 | -
SHSL1: O-succinylhomoserine lyase (L-cysteine) | L-Cysteine + O-Succinyl-L-homoserine -> L-Cystathionine + H+ + Succinate | cytosol | 2.5.1.48 | WP_066195171.1 or WP_066195648.1 | -
CYSTL: Cystathionine b-lyase | L-Cystathionine + H2O -> L-Homocysteine + Ammonium + Pyruvate | cytosol | 4.4.1.8 | WP_066190714.1 | -
HSST: Homoserine O-succinyltransferase | L-Homoserine + Succinyl-CoA -> CoA + O-Succinyl-L-homoserine | cytosol | 2.3.1.46 | WP_066200288.1 | -
SHSL2r: O-succinylhomoserine lyase (H2S) | Hydrogen sulfide + O-Succinyl-L-homoserine -> H+ + L-Homocysteine + Succinate | cytosol | 2.5.1.48 | WP_066190417.1 or WP_066195171.1 | -
SHSL4r: O succinylhomoserine lyase  elimination   reversible | H2O + O-Succinyl-L-homoserine -> 2-Oxobutanoate + H+ + Ammonium + Succinate | cytosol | 4.2.99.9 | WP_066195171.1 | -

Genes: WP_066191884.1, WP_066190417.1, WP_066195171.1, WP_066195648.1, WP_066190714.1, WP_066192408.1, WP_066194846.1, WP_066192626.1, WP_066200288.1, WP_066191004.1, WP_066192059.1, WP_066192181.1, WP_066193629.1, WP_066190957.1